# Bacterial chemotaxis - Citrobacter pasteurii
KEGG pathway cpar02030
Organism: Citrobacter pasteurii (Prokaryotes > Bacteria > Enterobacteria > Citrobacter)
Projected from a reference pathway through KEGG orthologs, so not all of it need apply to this organism.
Class: Cellular Processes > Cell motility

Chemotaxis is the process by which cells sense chemical gradients in their environment and then move towards more favorable conditions. In chemotaxis, events at the receptors control autophosphorylation of the CheA histidine kinase, and the phosphohistidine is the substrate for the response regulator CheY, which catalyzes the transfer of the phosphoryl group to a conserved aspartate. The resulting CheY-P can interact with the switch mechanism in the motor. This interaction causes a change in behavior, such as in direction or speed of rotation of flagella.

Interactions and regulation (reference wiring, genes placed by orthology)
* Key: -> activation, -| inhibition, => induced expression, =| repressed expression, --- binding, -+- dissociation, ..> indirect effect, -/- lost interaction, ... state change.
* CUC49_09975 [cheA] -> CUC49_09935 [cheY]; CUC49_09940 [cheB]; CUC49_11870 [cheV] (phosphorylation)
* CUC49_09940 [cheB] -> CUC49_00625 [mcp] group (CUC49_00625 [mcp], CUC49_07855 [mcp], CUC49_15550 [mcp], CUC49_07785 [tsr], CUC49_21890 [tsr], CUC49_22000 [tsr], CUC49_22660 [tsr], CUC49_09955 [tar], CUC49_16025 [tar], CUC49_08370 [trg], CUC49_09950 [tap]); CUC49_08115 [aer]/CUC49_16030 [aer] (demethylation, inhibition)
* CUC49_08115 [aer]/CUC49_16030 [aer] -> the complex of CUC49_09970 [cheW] + CUC49_09975 [cheA]
* CUC49_00625 [mcp] group -> the complex of CUC49_09970 [cheW] + CUC49_09975 [cheA]
* CUC49_09935 [cheY] ..> the complex of CUC49_10425 [fliN] + CUC49_10420 [fliM] + CUC49_10390 [fliG]
* the complex of CUC49_10425 [fliN] + CUC49_10420 [fliM] + CUC49_10390 [fliG] ..> the complex of motA + CUC49_01125 [motB]/CUC49_09980 [motB]
* CUC49_09945 [cheR] -> CUC49_00625 [mcp] group; CUC49_08115 [aer]/CUC49_16030 [aer] (methylation, inhibition)
* CUC49_09930 [cheZ] -| CUC49_09935 [cheY] (dephosphorylation)
* CUC49_10425 [fliN] -| CUC49_09935 [cheY] (dephosphorylation)
* Maltose -> CUC49_20900 [malE]
* CUC49_20900 [malE] -> CUC49_09955 [tar]/CUC49_16025 [tar]
* CUC49_09955 [tar]/CUC49_16025 [tar] -> the complex of CUC49_09970 [cheW] + CUC49_09975 [cheA]
* D-Ribose -> CUC49_12320 [rbsB] group (CUC49_12320 [rbsB], CUC49_14440 [rbsB], CUC49_19380 [rbsB], CUC49_21205 [rbsB])
* CUC49_12320 [rbsB] group -> CUC49_08370 [trg]
* CUC49_08370 [trg] -> the complex of CUC49_09970 [cheW] + CUC49_09975 [cheA]
* D-Galactose -> CUC49_11245 [mglB]
* CUC49_11245 [mglB] -> CUC49_08370 [trg]
* Dipeptide -> CUC49_08160 [dppA]/CUC49_18255 [dppA]
* CUC49_08160 [dppA]/CUC49_18255 [dppA] -> CUC49_09950 [tap]
* CUC49_09950 [tap] -> the complex of CUC49_09970 [cheW] + CUC49_09975 [cheA]
* Serine -> CUC49_07785 [tsr] group (CUC49_07785 [tsr], CUC49_21890 [tsr], CUC49_22000 [tsr], CUC49_22660 [tsr])
* CUC49_07785 [tsr] group -> the complex of CUC49_09970 [cheW] + CUC49_09975 [cheA]
* L-Aspartate -> CUC49_09955 [tar]/CUC49_16025 [tar]

Genes
* CUC49_00625: methyl-accepting chemotaxis protein II [K03406]
* CUC49_07855: methyl-accepting chemotaxis protein [K03406]
* CUC49_15550: methyl-accepting chemotaxis protein [K03406]
* CUC49_07785: methyl-accepting chemotaxis protein [K05874]
* CUC49_21890: methyl-accepting chemotaxis protein II [K05874]
* CUC49_22000: methyl-accepting chemotaxis protein [K05874]
* CUC49_22660: methyl-accepting chemotaxis protein [K05874]
* CUC49_09955: methyl-accepting chemotaxis protein II [K05875]
* CUC49_16025: methyl-accepting chemotaxis protein [K05875]
* CUC49_08370: methyl-accepting chemotaxis protein [K05876]
* CUC49_09950: methyl-accepting chemotaxis protein [K05877]
* CUC49_08115: hypothetical protein [K03776]
* CUC49_16030: hypothetical protein [K03776]
* CUC49_20900: maltose/maltodextrin ABC transporter substrate-binding protein MalE [K10108]
* CUC49_12320: sugar ABC transporter substrate-binding protein [K10439]
* CUC49_14440: LacI family transcriptional regulator [K10439]
* CUC49_19380: ribose ABC transporter substrate-binding protein RbsB [K10439]
* CUC49_21205: transcriptional regulator [K10439]
* CUC49_11245: galactose ABC transporter substrate-binding protein [K10540]
* CUC49_08160: ABC transporter substrate-binding protein [K12368]
* CUC49_18255: ABC transporter substrate-binding protein [K12368]
* CUC49_09975: chemotaxis protein CheA [K03407; EC 2.7.13.3]
* CUC49_09970: chemotaxis protein CheW [K03408]
* CUC49_09935: two-component system response regulator [K03413]
* CUC49_09930: protein phosphatase CheZ [K03414]
* CUC49_09940: chemotaxis response regulator protein-glutamate methylesterase [K03412; EC 3.1.1.61, 3.5.1.44]
* CUC49_11870: chemotaxis protein CheV [K03415]
* CUC49_09945: protein-glutamate O-methyltransferase CheR [K00575; EC 2.1.1.80]
* CUC49_10390: flagellar motor switch protein FliG [K02410]
* CUC49_10420: flagellar motor switch protein FliM [K02416]
* CUC49_10425: flagellar motor switch protein FliN [K02417]
* motA (CUC49_09985): flagellar motor stator protein MotA [K02556]
* CUC49_01125: putative lateral flagellar export/assembly protein LafU [K02557]
* CUC49_09980: motility protein MotB [K02557]
